A KEGG organism pathway
Organism: Arthrobacter woluwensis (Prokaryotes > Bacteria > Actinomycetota > Arthrobacter)
Derived from the reference map by orthology, which does not show that the pathway is active here.
Only part of this genome's gene assignments is listed here.

Reactions
* Palmitoyl-CoA => Hexadecanoic acid. Palmitoyl-CoA + H2O <=> CoA + Hexadecanoic acid (R01274, EC 3.1.2.20). Catalysed by acyl-CoA thioesterase II: G8758_06840.

The pathway described above: Biosynthesis of unsaturated fatty acids - Arthrobacter woluwensis
KEGG pathway aww01040
Class: Metabolism > Lipid metabolism
